# Homologous recombination - Mixta hanseatica
KEGG pathway mhan03440
Organism: Mixta hanseatica (Prokaryotes > Bacteria > Enterobacteria > Mixta)
Derived from the reference map by orthology, which does not show that the pathway is active here.
Only part of this genome's gene assignments is listed here.
Class: Genetic Information Processing > Replication and repair

Homologous recombination (HR) is essential for the accurate repair of DNA double-strand breaks (DSBs), potentially lethal lesions. HR takes place in the late S-G2 phase of the cell cycle and involves the generation of a single-stranded region of DNA, followed by strand invasion, formation of a Holliday junction, DNA synthesis using the intact strand as a template, branch migration and resolution. It is investigated that RecA/Rad51 family proteins play a central role. The breast cancer susceptibility protein Brca2 and the RecQ helicase BLM (Bloom syndrome mutated) are tumor suppressors that maintain genome integrity, at least in part, through HR.

[Genes]
* pnp (K6958_02685): polyribonucleotide nucleotidyltransferase [K00962; EC 2.7.7.8]
* ruvC (K6958_12015): crossover junction endodeoxyribonuclease RuvC [K01159; EC 3.1.21.10]
* K6958_04995: replicative DNA helicase [K02314; EC 5.6.2.3]
* dnaB (K6958_18525): replicative DNA helicase [K02314; EC 5.6.2.3]
* dnaC (K6958_00105): DNA replication protein DnaC [K02315]
* dnaG (K6958_17500): DNA primase [K02316; EC 2.7.7.101]
* dnaT (K6958_00100): DNA replication protein DnaT [K02317]
* polA (K6958_19990): DNA polymerase I [K02335; EC 2.7.7.7]
* dnaE (K6958_04480): DNA polymerase III subunit alpha [K02337; EC 2.7.7.7]
* dnaN (K6958_00010): DNA polymerase III subunit beta [K02338; EC 2.7.7.7]
* K6958_02815: DNA polymerase III subunit chi [K02339; EC 2.7.7.7]
* holA (K6958_06600): DNA polymerase III subunit delta [K02340; EC 2.7.7.7]
* holB (K6958_08625): DNA polymerase III subunit delta' [K02341; EC 2.7.7.7]
* dnaQ (K6958_04645): DNA polymerase III subunit epsilon [K02342; EC 2.7.7.7]
* dnaX (K6958_06080): DNA polymerase III subunit gamma/tau [K02343; EC 2.7.7.7]
* K6958_03300: DNA polymerase III subunit psi [K02344; EC 2.7.7.7]
* K6958_11885: DNA polymerase III subunit theta [K02345; EC 2.7.7.7]
* K6958_20530: DNA polymerase III subunit theta [K02345; EC 2.7.7.7]
* K6958_20570: DNA polymerase III subunit theta [K02345; EC 2.7.7.7]
* priB (K6958_17905): primosomal replication protein N [K02686]
* K6958_11435: DNA topoisomerase III [K03169; EC 5.6.2.1]
* K6958_20865: topoisomerase C-terminal repeat-containing protein [K03169; EC 5.6.2.1]
* K6958_05725: AAA family ATPase [K03546]
* sbcD (K6958_05730): DNA repair protein SbcD/Mre11 [K03547]
* ruvA (K6958_12010): Holliday junction branch migration protein RuvA [K03550]
* ruvB (K6958_12005): Holliday junction branch migration DNA helicase RuvB [K03551; EC 5.6.2.4]
* recA (K6958_16230): recombination protein RecA [K03553]
* recD (K6958_16535): exodeoxyribonuclease V subunit alpha [K03581; EC 3.1.11.5]
* recB (K6958_16540): exodeoxyribonuclease V subunit beta [K03582; EC 3.1.11.5]
* recC (K6958_16550): exodeoxyribonuclease V subunit gamma [K03583; EC 3.1.11.5]
* recO (K6958_15300): DNA repair protein RecO (recombination protein O) [K03584]
* recF (K6958_00015): DNA replication and repair protein RecF [K03629]
* recN (K6958_15380): DNA repair protein RecN (Recombination protein N) [K03631]
* recQ (K6958_19050): ATP-dependent DNA helicase RecQ [K03654; EC 5.6.2.4]
* recG (K6958_19915): ATP-dependent DNA helicase RecG [K03655; EC 5.6.2.4]
* uvrD (K6958_19080): DNA helicase II [K03657; EC 5.6.2.4]
* priA (K6958_19500): primosomal protein N' [K04066; EC 5.6.2.4]
* recR (K6958_06090): recombination protein RecR [K06187]
* recJ (K6958_16770): single-stranded-DNA-specific exonuclease [K07462; EC 3.1.-.-]
